L-arginine degradation IV (arginine decarboxylase/agmatine deiminase pathway) in Saccharina japonica
Subsystem of 16bestgem Saccharina japonica, a genome-scale metabolic model of Saccharina japonica. It holds 3 reactions and 3 genes.

1. L-Arginine carboxy-lyase (ARGDECARBOX-RXN)
   L-arginine + H+ -> CO2 + agmatine  (cytosol)
   Genes: SJ12405

2. Agmatine iminohydrolase (AGMATINE-DEIMINASE-RXN)
   H2O + agmatine -> ammonium + N-carbamoylputrescine  (cytosol)
   Genes: SJ16434

3. N-Carbamoylputrescine amidohydrolase (N-CARBAMOYLPUTRESCINE-AMIDASE-RXN)
   2 H+ + N-carbamoylputrescine + H2O -> putrescine + CO2 + ammonium  (cytosol)
   Genes: SJ06121